Organism: Schrenkiella parvula
Source: MapMan bin assignment (PLAZA 5.0)

Genes assigned to this bin (1):
- Sp2g23950

MapMan bin: Cell wall organisation > cutin and suberin > cuticular lipid formation > very-long-chain fatty acyl omega-hydroxylase (CYP86B)
Identifier: 21.9.1.3
Parent bin: Cell wall organisation > cutin and suberin > cuticular lipid formation
